Glycerol degradation via glycerol kinase pathway in Elizabethkingia occulta

Class: Polyol metabolism. Proteins placed by automatic annotation (unreviewed entries).

Sub-pathway: sn-glycerol 3-phosphate from glycerol
Step 1 of 1: glycerol kinase (EC 2.7.1.30). Genes: glpK (BAZ10_16770, A0A1T3MS05)
  glycerol + ATP = sn-glycerol 3-phosphate + ADP + H(+) [RHEA:21644]
